# Alanine, aspartate and glutamate metabolism - Cryptococcus deneoformans JEC21
KEGG pathway cne00250
Organism: Cryptococcus deneoformans JEC21 (Eukaryotes > Fungi > Basidiomycetes > Tremellomycetes)
Projected from a reference pathway through KEGG orthologs, so not all of it need apply to this organism.
Class: Metabolism > Amino acid metabolism

GABA (gamma-Aminobutyrate) shunt (module M00027, complete in this genome)
Step 1: L-Glutamate => 4-Aminobutanoate. L-Glutamate <=> 4-Aminobutanoate + CO2 (R00261, EC 4.1.1.15). Catalysed by glutamate decarboxylase: CNH03700, CNL03700.
Step 2: 4-Aminobutanoate <=> Succinate semialdehyde. 4-Aminobutanoate + 2-Oxoglutarate <=> Succinate semialdehyde + L-Glutamate (R01648, EC 2.6.1.19). Catalysed by 4-aminobutyrate aminotransferase: CNC04690, CNI00880; 4-aminobutyrate aminotransferase / (S)-3-amino-2-methylpropionate transaminase: CND02040, CNE01830.
Step 3: Succinate semialdehyde => Succinate. Succinate semialdehyde + NAD+ + H2O <=> Succinate + NADH + H+ (R00713, EC 1.2.1.16). Catalysed by succinate-semialdehyde dehydrogenase / glutarate-semialdehyde dehydrogenase: CND01570, CNI00900. Alternatively: Succinate semialdehyde + NADP+ + H2O <=> Succinate + NADPH + H+ (R00714, EC 1.2.1.16, 1.2.1.79). Catalysed by succinate-semialdehyde dehydrogenase / glutarate-semialdehyde dehydrogenase: CND01570, CNI00900.

Further reactions
* L-Glutamate <=> Ammonia + 2-Oxoglutarate. L-Glutamate + NAD+ + H2O <=> 2-Oxoglutarate + Ammonia + NADH + H+ (R00243, EC 1.4.1.2). Catalysed by glutamate dehydrogenase: CND00180.
* L-Glutamine + 2-Oxoglutarate => L-Glutamate. 2 L-Glutamate + NAD+ <=> L-Glutamine + 2-Oxoglutarate + NADH + H+ (R00093, EC 1.4.1.14). Catalysed by glutamate synthase (NADH): CNJ02910.
* L-Glutamate <=> Ammonia + 2-Oxoglutarate. L-Glutamate + NADP+ + H2O <=> 2-Oxoglutarate + Ammonia + NADPH + H+ (R00248, EC 1.4.1.4). Catalysed by glutamate dehydrogenase (NADP+): CNC00920.
* L-Glutamate => L-Glutamine. ATP + L-Glutamate + Ammonia <=> ADP + Orthophosphate + L-Glutamine (R00253, EC 6.3.1.2). Catalysed by glutamine synthetase: CNA04370, CNA06870.
* L-Glutamine => Ammonia + L-Glutamate. L-Glutamine + H2O <=> L-Glutamate + Ammonia (R00256, EC 6.3.5.5). Catalysed by carbamoyl-phosphate synthase large subunit: CNM01170; carbamoyl-phosphate synthase small subunit: CND01050; carbamoyl-phosphate synthase / aspartate carbamoyltransferase: CNA06000.
* L-Glutamine => Carbamoyl phosphate. 2 ATP + L-Glutamine + HCO3- + H2O <=> 2 ADP + Orthophosphate + L-Glutamate + Carbamoyl phosphate (R00575, EC 6.3.5.5). Catalysed by carbamoyl-phosphate synthase large subunit: CNM01170; carbamoyl-phosphate synthase small subunit: CND01050; carbamoyl-phosphate synthase / aspartate carbamoyltransferase: CNA06000.
* 2-Oxoglutaramate => 2-Oxoglutarate. 2-Oxoglutaramate + H2O <=> 2-Oxoglutarate + Ammonia (R00269, EC 3.5.1.3). Catalysed by omega-amidase: CNC05290.
* L-Glutamine => D-Glucosamine 6-phosphate. L-Glutamine + D-Fructose 6-phosphate <=> L-Glutamate + D-Glucosamine 6-phosphate (R00768, EC 2.6.1.16). Catalysed by glutamine---fructose-6-phosphate transaminase (isomerizing): CND02900.
* L-Glutamine => 5-Phosphoribosylamine. 5-Phosphoribosylamine + Diphosphate + L-Glutamate <=> L-Glutamine + 5-Phospho-alpha-D-ribose 1-diphosphate + H2O (R01072, EC 2.4.2.14). Catalysed by amidophosphoribosyltransferase: CNC04700.
* (S)-1-Pyrroline-5-carboxylate <=> L-Glutamate. (S)-1-Pyrroline-5-carboxylate + NAD+ + 2 H2O <=> L-Glutamate + NADH + H+ (R00707, EC 1.2.1.88). Catalysed by 1-pyrroline-5-carboxylate dehydrogenase: CNH02450.
* (S)-1-Pyrroline-5-carboxylate <=> L-Glutamate. (S)-1-Pyrroline-5-carboxylate + NADP+ + 2 H2O <=> L-Glutamate + NADPH + H+ (R00708, EC 1.2.1.88). Catalysed by 1-pyrroline-5-carboxylate dehydrogenase: CNH02450.
* L-Alanine <=> Pyruvate. L-Alanine + 2-Oxoglutarate <=> Pyruvate + L-Glutamate (R00258, EC 2.6.1.2). Catalysed by alanine transaminase: CNG01490.
* L-Alanine => Pyruvate. L-Alanine + Glyoxylate <=> Pyruvate + Glycine (R00369, EC 2.6.1.44). Catalysed by alanine-glyoxylate transaminase / serine-glyoxylate transaminase / serine-pyruvate transaminase: CNL05470.
* 2-Oxosuccinamate => Oxaloacetate. 2-Oxosuccinamate + H2O <=> Oxaloacetate + Ammonia (R00348, EC 3.5.1.3). Catalysed by omega-amidase: CNC05290.
* L-Aspartate <=> Oxaloacetate. L-Aspartate + 2-Oxoglutarate <=> Oxaloacetate + L-Glutamate (R00355, EC 2.6.1.1). Catalysed by aspartate aminotransferase, mitochondrial: CNM00360, CNM00950.
* L-Aspartate <=> L-Asparagine. ATP + L-Aspartate + L-Glutamine + H2O <=> AMP + Diphosphate + L-Asparagine + L-Glutamate (R00578, EC 6.3.5.4). Catalysed by asparagine synthase (glutamine-hydrolysing): CNH00920.
* L-Aspartate => N6-(1,2-Dicarboxyethyl)-AMP. GTP + IMP + L-Aspartate <=> GDP + Orthophosphate + N6-(1,2-Dicarboxyethyl)-AMP (R01135, EC 6.3.4.4). Catalysed by adenylosuccinate synthase: CNC04750.
* N6-(1,2-Dicarboxyethyl)-AMP => Fumarate. N6-(1,2-Dicarboxyethyl)-AMP <=> Fumarate + AMP (R01083, EC 4.3.2.2). Catalysed by adenylosuccinate lyase: CNG03070.
* L-Aspartate => N-Carbamoyl-L-aspartate. Carbamoyl phosphate + L-Aspartate <=> Orthophosphate + N-Carbamoyl-L-aspartate (R01397, EC 2.1.3.2). Catalysed by carbamoyl-phosphate synthase / aspartate carbamoyltransferase: CNA06000.
* L-Aspartate => N-(L-Arginino)succinate. ATP + L-Citrulline + L-Aspartate <=> AMP + Diphosphate + N-(L-Arginino)succinate (R01954, EC 6.3.4.5). Catalysed by argininosuccinate synthase: CND00700.
* N-(L-Arginino)succinate => Fumarate. N-(L-Arginino)succinate <=> Fumarate + L-Arginine (R01086, EC 4.3.2.1). Catalysed by argininosuccinate lyase: CNC04420.

Compounds on the reference map, across all species
Ammonia; Pyruvate; L-Glutamate; 2-Oxoglutarate; Oxaloacetate; L-Alanine; Succinate; L-Aspartate; L-Glutamine; Fumarate; L-Asparagine; Citrate; Carbamoyl phosphate; Succinate semialdehyde; 4-Aminobutanoate; D-Glucosamine 6-phosphate; D-Aspartate; N-Carbamoyl-L-aspartate; 2-Oxoglutaramate; N-Acetyl-L-aspartate; 2-Oxosuccinamate; 5-Phosphoribosylamine; N-(L-Arginino)succinate; N6-(1,2-Dicarboxyethyl)-AMP; (S)-1-Pyrroline-5-carboxylate; N-Acetylaspartylglutamate; beta-Citryl-L-glutamate; N-Acetylaspartylglutamylglutamate

Modules complete in this genome
* GABA (gamma-Aminobutyrate) shunt (M00027)

Related pathways
* Glycolysis / Gluconeogenesis; Citrate cycle (TCA cycle); Arginine biosynthesis; Purine metabolism; Pyrimidine metabolism; Glycine, serine and threonine metabolism; Monobactam biosynthesis; Lysine biosynthesis; Arginine and proline metabolism; Histidine metabolism; beta-Alanine metabolism; Cyanoamino acid metabolism; D-Amino acid metabolism; Glutathione metabolism; Amino sugar and nucleotide sugar metabolism; Pyruvate metabolism; Glyoxylate and dicarboxylate metabolism; Butanoate metabolism; C5-Branched dibasic acid metabolism; Nicotinate and nicotinamide metabolism; Pantothenate and CoA biosynthesis; Porphyrin metabolism; Nitrogen metabolism
